L-proline degradation into L-glutamate in Haloechinothrix aidingensis

Class: Amino-acid degradation. Proteins placed by automatic annotation (unreviewed entries).

Sub-pathway: L-glutamate from L-proline
Step 1 of 2: proline dehydrogenase (EC 1.5.5.2). Genes: H0B56_17485 (A0A838ADP4)
  L-proline + a quinone = (S)-1-pyrroline-5-carboxylate + a quinol + H(+) [RHEA:23784]
Step 2 of 2: L-glutamate gamma-semialdehyde dehydrogenase (EC 1.2.1.88). Genes: pruA (H0B56_07390, A0A838A9J5)
  L-glutamate 5-semialdehyde + NAD(+) + H2O = L-glutamate + NADH + 2 H(+) [RHEA:30235]
